Mycolic acid biosynthesis in Saccharopolyspora rhizosphaerae

Class: Lipid metabolism. Proteins placed by automatic annotation (unreviewed entries).

Member: enoyl-[acyl-carrier-protein] reductase (NADH) (EC 1.3.1.9). Genes: fabI (EIL87_00905, A0A426K505)
  a 2,3-saturated acyl-[ACP] + NAD(+) = a (2E)-enoyl-[ACP] + NADH + H(+) [RHEA:10240]
